Tricarboxylic acid cycle in Providencia stuartii

Class: Carbohydrate metabolism. Proteins placed by automatic annotation (unreviewed entries).

Sub-pathway: (S)-malate from fumarate
Step 1 of 1: fumarate hydratase (EC 4.2.1.2). Genes: fumC (A3Q29_04350, A0A1S1HPZ8)
  (S)-malate = fumarate + H2O [RHEA:12460]

Sub-pathway: oxaloacetate from (S)-malate (quinone route)
Step 1 of 1: malate dehydrogenase (quinone) (EC 1.1.5.4). Genes: mqo (A3Q29_14645, A0A1S1HSM2)
  (S)-malate + a quinone = a quinol + oxaloacetate [RHEA:46012]

Sub-pathway: isocitrate from oxaloacetate
Step 1 of 2: citrate synthase (unknown stereospecificity) (EC 2.3.3.16); citrate (Si)-synthase (EC 2.3.3.1). Genes: gltA (A3Q29_01800, A0A1S1I0D9)
  oxaloacetate + acetyl-CoA + H2O = citrate + CoA + H(+) [RHEA:16845]
Step 1 of 2: citrate synthase (unknown stereospecificity) (EC 2.3.3.16); citrate (Si)-synthase (EC 2.3.3.1); 2-methylcitrate synthase (EC 2.3.3.5). Genes: A3Q29_20270 (A0A1S1HQL5)
  oxaloacetate + acetyl-CoA + H2O = citrate + CoA + H(+) [RHEA:16845]
  propanoyl-CoA + oxaloacetate + H2O = (2S,3S)-2-methylcitrate + CoA + H(+) [RHEA:23780]
Step 2 of 2: aconitate hydratase (EC 4.2.1.3); 2-methylisocitrate dehydratase (EC 4.2.1.99). Genes: A3Q29_12855 (A0A1S1HZ70)
  citrate = D-threo-isocitrate [RHEA:10336]
  (2S,3R)-3-hydroxybutane-1,2,3-tricarboxylate = 2-methyl-cis-aconitate + H2O [RHEA:17941]

Sub-pathway: succinate from succinyl-CoA (ligase route)
Step 1 of 1: succinate--CoA ligase (ADP-forming) (EC 6.2.1.5); succinate--CoA ligase (GDP-forming) (EC 6.2.1.4). Genes: sucD (A3Q29_01760, A0A1S1HUR1), sucC (A3Q29_01765, A0A1S1HUY0)
  succinate + ATP + CoA = succinyl-CoA + ADP + phosphate [RHEA:17661]
  GTP + succinate + CoA = succinyl-CoA + GDP + phosphate [RHEA:22120]

Not placed at a step:
Other members. Genes: sdhD (A3Q29_01790, A0A1S1HVL3)
